Organism: Populus trichocarpa
Source: MapMan bin assignment (PLAZA 5.0)

Genes assigned to this bin (2):
- LOC7460237 (DNA-directed RNA polymerase V subunit 1)
- LOC7487005 (DNA-directed RNA polymerase V subunit 1-like)

MapMan bin: RNA biosynthesis > DNA-dependent RNA polymerase (Pol) complexes > Pol V catalytic components > subunit 1
Identifier: 15.1.5.1
Parent bin: RNA biosynthesis > DNA-dependent RNA polymerase (Pol) complexes > Pol V catalytic components
